Organism: Erwinia psidii. Proteins placed by automatic annotation (unreviewed entries).

Member: molybdopterin synthase (EC 2.8.1.12). Genes: moaE (EB241_11210, A0A3N6SHR8)
  2 [molybdopterin-synthase sulfur-carrier protein]-C-terminal-Gly-aminoethanethioate + cyclic pyranopterin phosphate + H2O = molybdopterin + 2 [molybdopterin-synthase sulfur-carrier protein]-C-terminal Gly-Gly + 2 H(+) [RHEA:26333]
Member: molybdopterin molybdotransferase (EC 2.10.1.1). Genes: EB241_10895 (A0A3N6RYL7)
  adenylyl-molybdopterin + molybdate = Mo-molybdopterin + AMP + H(+) [RHEA:35047]
Member: GTP 3',8-cyclase (EC 4.1.99.22). Genes: moaA (EB241_11230, A0A3N6RYR8)
  GTP + AH2 + S-adenosyl-L-methionine = (8S)-3',8-cyclo-7,8-dihydroguanosine 5'-triphosphate + 5'-deoxyadenosine + L-methionine + A + H(+) [RHEA:49576]
Member: cyclic pyranopterin monophosphate synthase (EC 4.6.1.17). Genes: moaC (EB241_11220, A0A3N6SEH3)
  (8S)-3',8-cyclo-7,8-dihydroguanosine 5'-triphosphate = cyclic pyranopterin phosphate + diphosphate [RHEA:49580]
Other members. Genes: moaB (EB241_11225, A0A3N6RYV4), EB241_11215 (A0A3N6TSS1)

Pathway: molybdopterin biosynthesis (cofactor biosynthesis) in Erwinia psidii.
